Pathway: Pantothenate and CoA biosynthesis - Spiroplasma culicicola
KEGG pathway scq00770
Organism: Spiroplasma culicicola (Prokaryotes > Bacteria > Mycoplasmatota > Spiroplasma)
The steps and any description are KEGG's general ones. This genome's genes are matched to them by orthology.
Class: Metabolism > Metabolism of cofactors and vitamins

Coenzyme A biosynthesis, pantothenate => CoA (module M00120, complete in this genome):
Step 1: Pantothenate => D-4'-Phosphopantothenate. ATP + Pantothenate <=> ADP + D-4'-Phosphopantothenate (R03018, EC 2.7.1.33). Catalysed by type III pantothenate kinase: SCULI_v1c09230.
Step 2: D-4'-Phosphopantothenate => (R)-4'-Phosphopantothenoyl-L-cysteine. CTP + D-4'-Phosphopantothenate + L-Cysteine <=> CMP + Diphosphate + (R)-4'-Phosphopantothenoyl-L-cysteine (R04231, EC 6.3.2.5). Catalysed by phosphopantothenoylcysteine decarboxylase / phosphopantothenate---cysteine ligase: dfp (SCULI_v1c05260).
Step 3: (R)-4'-Phosphopantothenoyl-L-cysteine => Pantetheine 4'-phosphate. (R)-4'-Phosphopantothenoyl-L-cysteine <=> Pantetheine 4'-phosphate + CO2 (R03269, EC 4.1.1.36). Catalysed by phosphopantothenoylcysteine decarboxylase / phosphopantothenate---cysteine ligase: dfp.
Step 4: Pantetheine 4'-phosphate <=> Dephospho-CoA. ATP + Pantetheine 4'-phosphate <=> Diphosphate + Dephospho-CoA (R03035, EC 2.7.7.3). Catalysed by pantetheine-phosphate adenylyltransferase: coaD (SCULI_v1c09220).
Step 5: Dephospho-CoA => CoA. ATP + Dephospho-CoA <=> ADP + CoA (R00130, EC 2.7.1.24). Catalysed by dephospho-CoA kinase: coaE (SCULI_v1c05790).

Further reactions:
* CoA + Apo-[acyl-carrier protein] => Acyl-carrier protein + Adenosine 3',5'-bisphosphate. CoA + Apo-[acyl-carrier protein] <=> Adenosine 3',5'-bisphosphate + Acyl-carrier protein (R01625, EC 2.7.8.7). Catalysed by holo-[acyl-carrier protein] synthase: acpS (SCULI_v1c07600).
* Pantetheine => Pantetheine 4'-phosphate. ATP + Pantetheine <=> ADP + Pantetheine 4'-phosphate (R02971, EC 2.7.1.33). Catalysed by type III pantothenate kinase: SCULI_v1c09230.
* N-((R)-Pantothenoyl)-L-cysteine => (R)-4'-Phosphopantothenoyl-L-cysteine. ATP + N-((R)-Pantothenoyl)-L-cysteine <=> ADP + (R)-4'-Phosphopantothenoyl-L-cysteine (R04391, EC 2.7.1.33). Catalysed by type III pantothenate kinase: SCULI_v1c09230.

Modules complete in this genome:
* Coenzyme A biosynthesis, pantothenate => CoA (M00120)
